One subsystem of Gut microbiome atlas model msp_0672, a genome-scale metabolic model of unclassified Opitutae (metagenomic species pangenome msp_0672): 10 reactions.
The model file names no subsystems; reactions are grouped by the subsystem or pathway that their identifiers have in BiGG, VMH, KEGG or MetaCyc, so a group may be only a fragment of its pathway.

1. GTP:alpha-D-mannose-1-phosphate guanylyltransferase, EC 2.7.7.13
   GTP + D-Mannose1-phosphate <=> PPi + GDP-mannose  (cytosol)

2. GDPmannose 4,6-hydro-lyase, EC 4.2.1.47
   GDP-mannose => H2O + GDP-4-dehydro-D-rhamnose  (cytosol)

3. GDP-L-fucose:NADP+ 4-oxidoreductase (3,5-epimerizing), EC 1.1.1.271
   NADPH + H+ + GDP-4-dehydro-D-rhamnose => NADP + GDP-L-fucose  (cytosol)

4. alpha-D-Glucose:NADP+ 1-oxidoreductase, EC 1.1.1.21
   NADPH + D-Glucose + H+ => NADP + Sorbitol  (cytosol)

5. L-Rhamnose ketol-isomerase, EC 5.3.1.14
   L-Rhamnose <=> L-Rhamnulose  (cytosol)

6. ATP:L-rhamnulose 1-phosphotransferase, EC 2.7.1.5
   ATP + L-Rhamnulose <=> ADP + L-Rhamnulose 1-phosphate  (cytosol)

7. L-Fucose ketol-isomerase, EC 5.3.1.25
   L-Fucose <=> L-Fuculose  (cytosol)

8. Protein-N(pai)-phosphohistidine:sugar N(pai)-phosphotransferase, EC 2.7.1.69
   H+ + D-Fructose + Protein N-pros-phosphohistidine => D-fructose-1-phosphate + Protein histidine  (cytosol)

9. D-Fructose 1-phosphate D-glyceraldehyde-3-phosphate-lyase, EC 4.1.2.13
   D-fructose-1-phosphate => Glycerone-phosphate + D-Glyceraldehyde  (cytosol)

10. ATP:D-glyceraldehyde 3-phosphotransferase, EC 2.7.1.28
   ATP + D-Glyceraldehyde => ADP + Glyceraldehyde3-phosphate  (cytosol)

Subsystem: Fructose and mannose metabolism